Secondary metabolism
Oryza brachyantha, MapMan bin assignment (PLAZA 5.0)

Identifier: 9
Child terms with annotated genes: Secondary metabolism > terpenoids (87); Secondary metabolism > phenolics (38); Secondary metabolism > betaines (3)

Secondary metabolism > terpenoids (87):
- LOC102700244 (probable 1-deoxy-D-xylulose-5-phosphate synthase, chloroplastic)
- OB10G23850
- OB03G27700
- LOC102701976 (4-hydroxy-3-methylbut-2-en-1-yl diphosphate synthase (ferredoxin), chloroplastic)
- LOC102717148 (farnesyl pyrophosphate synthase-like)
- LOC102719521 (9-cis-epoxycarotenoid dioxygenase NCED2, chloroplastic-like)
- LOC102702847 (1-deoxy-D-xylulose-5-phosphate synthase 1, chloroplastic)
- OB07G14840
- LOC102705913 (farnesyl pyrophosphate synthase-like)
- LOC102701306 (achilleol B synthase-like)
- OB12G26490
- OB12G18080
- OB01G30310
- OB04G29560
- LOC102717813 (isopentenyl-diphosphate Delta-isomerase I)
- LOC102702367 (tau-cadinol synthase-like)
- LOC102702020 (phytoene synthase 1, chloroplastic-like)
- LOC102722564 (phosphomevalonate kinase, peroxisomal)
- OB11G23350
- OB08G27120
- OB08G29170
- OB02G16110
- OB03G11930
- OB04G31880
- OB05G24390
- OB09G21500
- OB03G40150
- LOC102711096 (carotenoid 9,10(9',10')-cleavage dioxygenase 1-like)
- LOC102711489 (beta-sesquiphellandrene synthase-like)
- OB07G14330
- LOC102707821 (isopentenyl phosphate kinase)
- OB04G16230
- LOC102701533 (tau-cadinol synthase-like)
- LOC102707716 (1-deoxy-D-xylulose 5-phosphate reductoisomerase, chloroplastic)
- LOC102709010 (xylulose kinase 2-like)
- LOC102702029 (beta-sesquiphellandrene synthase-like)
- OB01G24640
- LOC102700091 (carotene epsilon-monooxygenase, chloroplastic)
- LOC102713572 (hydroxymethylglutaryl-CoA synthase)
- LOC102708144 (violaxanthin de-epoxidase, chloroplastic)
- LOC102711045 (S-(+)-linalool synthase, chloroplastic-like)
- LOC102705662 (S-(+)-linalool synthase, chloroplastic-like)
- LOC102712971 (squalene monooxygenase SE2-like)
- OB07G15070
- LOC102707275 (cycloartenol synthase)
- OB06G23230
- LOC102708453 (geranylgeranyl pyrophosphate synthase, chloroplastic/chromoplastic-like)
- OB04G21500
- OB01G11780
- LOC102713249 (squalene monooxygenase SE1-like)
- LOC102717426 (farnesyl pyrophosphate synthase-like)
- OB02G26340
- OB03G40140
- LOC102699468 (stemar-13-ene synthase-like)
- LOC102709800 (carotenoid 9,10(9',10')-cleavage dioxygenase)
- OB06G13820
- OB02G35230
- OB01G48560
- LOC102709247 (9-cis-epoxycarotenoid dioxygenase NCED1, chloroplastic)
- LOC102713138 (4-diphosphocytidyl-2-C-methyl-D-erythritol kinase, chloroplastic)
- LOC102714633 (protein NEOXANTHIN-DEFICIENT 1)
- LOC102702719 (diphosphomevalonate decarboxylase MVD1, peroxisomal-like)
- OB03G26850
- LOC102704363 (phytoene synthase 3, chloroplastic-like)
- OB01G36650
- LOC102707332 (cycloartenol Synthase-like)
- OB04G10440
- LOC102709438 (3-hydroxy-3-methylglutaryl-coenzyme A reductase 1)
- OB02G14770
- LOC102701119 (farnesyl pyrophosphate synthase)
- LOC102721561 (achilleol B synthase-like)
- OB03G11420
- LOC102712566 (acetyl-CoA acetyltransferase, cytosolic 1-like)
- OB11G18590
- OB03G27690
- OB01G19490
- OB12G26220
- OB02G23690
- OB02G44100
- OB03G31160
- LOC102703113 (squalene synthase 1)
- OB04G12100
- OB04G16280
- OB03G26860
- LOC102713335 (15-cis-phytoene desaturase, chloroplastic/chromoplastic)
- LOC102710531 (acetyl-CoA acetyltransferase, cytosolic 1-like)
- OB02G12960

Secondary metabolism > phenolics (38):
- LOC102700731 (probable 4-coumarate--CoA ligase 5)
- LOC102700750 (chalcone synthase 1)
- LOC102702377 (acetyl-CoA carboxylase 2)
- LOC102704017 (2-alkenal reductase (NADP(+)-dependent))
- LOC102704165 (probable 4-coumarate--CoA ligase 1)
- LOC102704469 (probable chalcone--flavonone isomerase 3)
- LOC102705861 (polyphenol oxidase, chloroplastic-like)
- LOC102707435 (3-ketoacyl-CoA thiolase 2, peroxisomal-like)
- LOC102709168 (phenylalanine ammonia-lyase-like)
- LOC102709430 (probable 4-coumarate--CoA ligase 3)
- LOC102709632 (chalcone--flavonone isomerase)
- LOC102710874 (trans-cinnamate 4-monooxygenase)
- LOC102712958 (polyphenol oxidase, chloroplastic-like)
- LOC102712987 (flavanone 3-dioxygenase 2-like)
- LOC102713870 (3-hydroxyisobutyryl-CoA hydrolase-like protein 5)
- LOC102716533 (flavanone 3-dioxygenase 2)
- LOC102717680 (phenylalanine ammonia-lyase)
- LOC102718239 (phenylalanine ammonia-lyase)
- LOC102719670 (flavanone 3-dioxygenase 1)
- LOC102720408 (3-ketoacyl-CoA thiolase 2, peroxisomal)
- LOC102720409 (flavanone 3-dioxygenase 2-like)
- LOC102721875 (dihydroflavonol 4-reductase-like)
- LOC102722424 (acetyl-CoA carboxylase 1)
- LOC102722986 (probable chalcone--flavonone isomerase 3)
- OB0141G10020
- OB0216G10030
- OB02G32080
- OB02G32100
- OB02G36060
- OB03G15130
- OB03G21420
- OB04G25950
- OB04G32790
- OB05G25140
- OB06G31040
- OB08G25890
- OB10G14630
- OB10G17470

Secondary metabolism > betaines (3):
OB04G22560, OB06G33830, OB08G22590
